Coenzyme metabolism > tetrapyrrol biosynthesis
Salvia bowleyana, MapMan bin assignment (PLAZA 5.0)

Identifier: 7.12
Parent bin: Coenzyme metabolism
Child terms with annotated genes: Coenzyme metabolism > tetrapyrrol biosynthesis > 5-aminolevulinic acid formation (6); Coenzyme metabolism > tetrapyrrol biosynthesis > uroporphyrinogen III formation (3); Coenzyme metabolism > tetrapyrrol biosynthesis > siroheme biosynthesis (2); Coenzyme metabolism > tetrapyrrol biosynthesis > protoporphyrin IX formation (5); Coenzyme metabolism > tetrapyrrol biosynthesis > heme biosynthesis and modification (5)

Coenzyme metabolism > tetrapyrrol biosynthesis > 5-aminolevulinic acid formation (6):
SalBow6G2691, SalBow7G0632, SalBow5G3644, SalBow2G1892, SalBow1G4726, SalBow5G0362

Coenzyme metabolism > tetrapyrrol biosynthesis > uroporphyrinogen III formation (3):
- SalBow7G1186
- SalBow7G2378
- SalBow8G2118

Coenzyme metabolism > tetrapyrrol biosynthesis > siroheme biosynthesis (2):
SalBow1G7073 SalBow4G1191

Coenzyme metabolism > tetrapyrrol biosynthesis > protoporphyrin IX formation (5):
SalBow5G0013, SalBow5G3639, SalBow7G1873, SalBow7G2456, SalBow8G0095

Coenzyme metabolism > tetrapyrrol biosynthesis > heme biosynthesis and modification (5):
- SalBow1G0098
- SalBow8G4771
- SalBow4G0756
- SalBow1G6055
- SalBow1G6818
